One subsystem of EMBL GEMs Bacillus mesonae FJAT 13985, a genome-scale metabolic model of Bacillus mesonae FJAT 13985: 6 reactions and 6 genes.
The model file names no subsystems; reactions are grouped by the subsystem or pathway that their identifiers have in BiGG, VMH, KEGG or MetaCyc, so a group may be only a fragment of its pathway.

reaction | equation | compartment | EC | gene rule | PMID
4-hydroxybutanoyl-CoA dehydratase | 4-Hydroxybutanoyl-CoA -> H2O + Vinylacetyl-CoA | cytosol | - | WP_066383441.1 | -
Acetoin dehydrogenase | NAD+ + R Acetoin -> H+ + NADH + Diacetyl | cytosol | 1.1.1.303 | WP_066400505.1 | -
Acetoin dehydrogenase | NADP+ + R Acetoin -> H+ + NADPH + Diacetyl | cytosol | - | WP_066400505.1 | -
Butyrate kinase | ATP + Butyrate (n-C4:0) -> ADP + Butanoyl phosphate | cytosol | 2.7.2.7 | WP_066385279.1 | -
Phosphate butyryltransferase | Butanoyl-CoA + Phosphate <-> CoA + Butanoyl phosphate | cytosol | 2.3.1.19 | WP_066389618.1 or WP_084797618.1 | -
HCO3 equilibration reaction | CO2 + H2O <-> H+ + Bicarbonate | cytosol | 4.2.1.1 | WP_066386231.1 (can also be spontaneous) | -

Subsystem: Butanoate metabolism